Chorismate biosynthesis in Anaerobranca gottschalkii DSM 13577

Class: Metabolic intermediate biosynthesis. Proteins placed by automatic annotation (unreviewed entries).

Sub-pathway: chorismate from D-erythrose 4-phosphate and phosphoenolpyruvate
Step 3 of 7: 3-dehydroquinate dehydratase (EC 4.2.1.10). Genes: aroQ (SAMN03080614_1001110, A0A1H9Y2H9)
  3-dehydroquinate = 3-dehydroshikimate + H2O [RHEA:21096]
Step 5 of 7: shikimate kinase (EC 2.7.1.71). Genes: aroK (SAMN03080614_1001149, A0A1H9Y4A9)
  shikimate + ATP = 3-phosphoshikimate + ADP + H(+) [RHEA:13121]
Step 6 of 7: 3-phosphoshikimate 1-carboxyvinyltransferase (EC 2.5.1.19). Genes: aroA (SAMN03080614_100560, A0A1H9YWL2)
  3-phosphoshikimate + phosphoenolpyruvate = 5-O-(1-carboxyvinyl)-3-phosphoshikimate + phosphate [RHEA:21256]
Step 7 of 7: chorismate synthase (EC 4.2.3.5). Genes: aroC (SAMN03080614_100558, A0A1H9YY41)
  5-O-(1-carboxyvinyl)-3-phosphoshikimate = chorismate + phosphate [RHEA:21020]
